RNA processing > pre-mRNA splicing > spliceosome-associated non-snRNP MOS4-associated complex (MAC) > associated components
Chenopodium quinoa, MapMan bin assignment (PLAZA 5.0)

Identifier: 16.2.5.2
Parent bin: RNA processing > pre-mRNA splicing > spliceosome-associated non-snRNP MOS4-associated complex (MAC)
Child terms with annotated genes: RNA processing > pre-mRNA splicing > spliceosome-associated non-snRNP MOS4-associated complex (MAC) > associated components > component MAC5 (2); RNA processing > pre-mRNA splicing > spliceosome-associated non-snRNP MOS4-associated complex (MAC) > associated components > component Bud13 (2); RNA processing > pre-mRNA splicing > spliceosome-associated non-snRNP MOS4-associated complex (MAC) > associated components > component Prp17 (2); RNA processing > pre-mRNA splicing > spliceosome-associated non-snRNP MOS4-associated complex (MAC) > associated components > component SKIP/MAC6 (4); RNA processing > pre-mRNA splicing > spliceosome-associated non-snRNP MOS4-associated complex (MAC) > associated components > component MAC7 (2); RNA processing > pre-mRNA splicing > spliceosome-associated non-snRNP MOS4-associated complex (MAC) > associated components > component ISY1/MAC8 (2); RNA processing > pre-mRNA splicing > spliceosome-associated non-snRNP MOS4-associated complex (MAC) > associated components > component SYF1/MAC9 (2); RNA processing > pre-mRNA splicing > spliceosome-associated non-snRNP MOS4-associated complex (MAC) > associated components > component CRN/MAC10 (3); RNA processing > pre-mRNA splicing > spliceosome-associated non-snRNP MOS4-associated complex (MAC) > associated components > component SYF2 (2); RNA processing > pre-mRNA splicing > spliceosome-associated non-snRNP MOS4-associated complex (MAC) > associated components > component MOS2 (2); RNA processing > pre-mRNA splicing > spliceosome-associated non-snRNP MOS4-associated complex (MAC) > associated components > component Bud31 (3)

RNA processing > pre-mRNA splicing > spliceosome-associated non-snRNP MOS4-associated complex (MAC) > associated components > component MAC5 (2):
- LOC110731988 (zinc finger CCCH domain-containing protein 40-like)
- LOC110722386 (zinc finger CCCH domain-containing protein 40-like)

RNA processing > pre-mRNA splicing > spliceosome-associated non-snRNP MOS4-associated complex (MAC) > associated components > component Bud13 (2):
LOC110730241, AUR62007222

RNA processing > pre-mRNA splicing > spliceosome-associated non-snRNP MOS4-associated complex (MAC) > associated components > component Prp17 (2):
LOC110708606 LOC110694154

RNA processing > pre-mRNA splicing > spliceosome-associated non-snRNP MOS4-associated complex (MAC) > associated components > component SKIP/MAC6 (4):
AUR62010919 AUR62021432 LOC110683035 LOC110686061

RNA processing > pre-mRNA splicing > spliceosome-associated non-snRNP MOS4-associated complex (MAC) > associated components > component MAC7 (2):
AUR62026830, LOC110716425

RNA processing > pre-mRNA splicing > spliceosome-associated non-snRNP MOS4-associated complex (MAC) > associated components > component ISY1/MAC8 (2):
AUR62031104 AUR62014898

RNA processing > pre-mRNA splicing > spliceosome-associated non-snRNP MOS4-associated complex (MAC) > associated components > component SYF1/MAC9 (2):
AUR62034479, LOC110735063

RNA processing > pre-mRNA splicing > spliceosome-associated non-snRNP MOS4-associated complex (MAC) > associated components > component CRN/MAC10 (3):
- LOC110722659 (crooked neck-like protein 1)
- AUR62011209
- LOC110725553 (crooked neck-like protein 1)

RNA processing > pre-mRNA splicing > spliceosome-associated non-snRNP MOS4-associated complex (MAC) > associated components > component SYF2 (2):
AUR62010035, LOC110739159

RNA processing > pre-mRNA splicing > spliceosome-associated non-snRNP MOS4-associated complex (MAC) > associated components > component MOS2 (2):
- LOC110700695 (protein MOS2-like)
- LOC110709733 (protein MOS2-like)

RNA processing > pre-mRNA splicing > spliceosome-associated non-snRNP MOS4-associated complex (MAC) > associated components > component Bud31 (3):
AUR62033071, AUR62034339, LOC110737993
